Aromatic amino acid biosynthesis in Alteromonas macleodii ATCC 27126

Genome GCF_000172635.2 (Gammaproteobacteria); 18 of 23 orthologous groups present.

- AroG1, 3-deoxy-D-arabino-heptulosonate 7-phosphate (DAHP) synthase (COG0722; EC 2.5.1.54): MASE_RS05895 (WP_014948838.1, 362 aa)
- AroG2, 3-deoxy-D-arabino-heptulosonate 7-phosphate (DAHP) synthase (COG3200; EC 2.5.1.54): MASE_RS06285 (WP_014948913.1, 447 aa)
- AroB, 3-dehydroquinate synthetase (COG0337; EC 4.2.3.4): MASE_RS01700 (WP_014948031.1, 355 aa)
- AroQ, 3-dehydroquinate dehydratase (COG0757; EC 4.2.1.10): MASE_RS18750 (WP_014951275.1, 146 aa)
- AroE, Shikimate 5-dehydrogenase (COG0169; EC 1.1.1.25): MASE_RS00155 (WP_014947738.1, 279 aa)
- AroK, Shikimate kinase (COG0703; EC 2.7.1.71): MASE_RS01705 (WP_014948032.1, 171 aa)
- AroA, 5-enolpyruvylshikimate-3-phosphate synthase (COG0128; EC 2.5.1.19): MASE_RS10120 (WP_014949644.1, 427 aa)
- AroC, Chorismate synthase (COG0082; EC 4.2.3.5): MASE_RS05500 (WP_014948759.1, 365 aa)
- PheA, Chorismate mutase (COG1605; EC 5.4.99.5): MASE_RS05900 (WP_014948839.1, 384 aa), MASE_RS05930 (WP_039227282.1, 393 aa)
- PheA2, Prephenate dehydratase (COG0077; EC 4.2.1.51): MASE_RS05930 (WP_039227282.1, 393 aa)
- TyrA, Prephenate dehydrogenase (COG0287; EC 1.3.1.12): MASE_RS05900 (WP_014948839.1, 384 aa)
- TrpE, Anthranilate/para-aminobenzoate synthases component I (COG0147): MASE_RS06470 (WP_014948945.1, 578 aa), MASE_RS09515 (WP_014949527.1, 479 aa)
- PabA, Anthranilate/para-aminobenzoate synthase component II (glutamine amidotransferase) (COG0512): MASE_RS01660 (WP_014948023.1, 194 aa), MASE_RS06465 (WP_014948944.1, 210 aa)
- TrpD, Anthranilate phosphoribosyltransferase glycosyltransferase domain (COG0547; EC 2.4.2.18): MASE_RS02785 (WP_014948239.1, 328 aa), MASE_RS06460 (WP_014948943.1, 343 aa)
- TrpF, Phosphoribosylanthranilate isomerase (COG0135; EC 5.3.1.24): MASE_RS06455 (WP_014948942.1, 469 aa)
- TrpC, Indole-3-glycerol phosphate synthase (COG0134; EC 4.1.1.48): MASE_RS06455 (WP_014948942.1, 469 aa)
- TrpA, Tryptophan synthase alpha chain (COG0159; EC 4.2.1.20): MASE_RS06445 (WP_014948940.1, 269 aa)
- TrpB, Tryptophan synthase beta chain (COG0133; EC 4.2.1.20): MASE_RS06450 (WP_014948941.1, 393 aa)
Not found in this genome: AroGA (COG2876), AroD (COG0710), AroK2 (COG1685), AroH (COG4401), TrpB2 (COG1350)
